Organism: Solanum tuberosum
Source: MapMan bin assignment (Mercator4 v7, UniTato)

Genes assigned to this bin (7):
Soltu.DM.03G031000, Soltu.DM.03G031060, Soltu.DM.03G031140, Soltu.DM.06G019670, Soltu.DM.06G024190, Soltu.DM.06G024230, Soltu.DM.11G000100

MapMan bin: Cell division > cell cycle organisation > sister chromatid separation > cohesin establishment > cohesin cofactor *(PDS5a/c/d/e)
Identifier: 12.2.5.3.2
Parent bin: Cell division > cell cycle organisation > sister chromatid separation > cohesin establishment
